A KEGG organism pathway
Organism: Yersinia ruckeri YRB (Prokaryotes > Bacteria > Enterobacteria > Yersinia)
Projected from a reference pathway through KEGG orthologs, so not all of it need apply to this organism.

Reaction sequence 1
1) Sulfate <=> Adenylyl sulfate. ATP + Sulfate <=> Diphosphate + Adenylyl sulfate (R00529, EC 2.7.7.4). Catalysed by sulfate adenylyltransferase subunit 1: cysN (BD65_2631); sulfate adenylyltransferase subunit 2: cysD (BD65_2630).
2) Adenylyl sulfate => 3'-Phosphoadenylyl sulfate. ATP + Adenylyl sulfate <=> ADP + 3'-Phosphoadenylyl sulfate (R00509, EC 2.7.1.25). Catalysed by adenylylsulfate kinase: cysC (BD65_2632).
3) 3'-Phosphoadenylyl sulfate => Sulfite. Thioredoxin + 3'-Phosphoadenylyl sulfate <=> Thioredoxin disulfide + Sulfite + Adenosine 3',5'-bisphosphate (R02021, EC 1.8.4.8). Catalysed by phosphoadenosine phosphosulfate reductase: cysH (BD65_2625).
4) Sulfite <=> Hydrogen sulfide. Hydrogen sulfide + 3 NADP+ + 3 H2O <=> Sulfite + 3 NADPH + 3 H+ (R00858, EC 1.8.1.2). Catalysed by sulfite reductase (NADPH) flavoprotein alpha-component: BD65_2623; sulfite reductase (NADPH) hemoprotein beta-component: cysI (BD65_2624).

Reaction sequence 2
1) L-Serine => O-Acetyl-L-serine. L-Serine + Acetyl-CoA <=> O-Acetyl-L-serine + CoA (R00586, EC 2.3.1.30). Catalysed by serine O-acetyltransferase: cysE (BD65_1903).
2) O-Acetyl-L-serine + Hydrogen sulfide => L-Cysteine. O-Acetyl-L-serine + Hydrogen sulfide <=> L-Cysteine + Acetate (R00897, EC 2.5.1.47). Catalysed by cysteine synthase: BD65_2183, BD65_2842, cysK (BD65_945).

Further reactions
3'-Phosphoadenylyl sulfate => Adenylyl sulfate. 3'-Phosphoadenylyl sulfate + H2O <=> Adenylyl sulfate + Orthophosphate (R00508, EC 3.1.3.7). Catalysed by 3'(2'), 5'-bisphosphate nucleotidase: cysQ (BD65_2321).
O-Succinyl-L-homoserine + Hydrogen sulfide => Succinate + L-Homocysteine. O-Succinyl-L-homoserine + Hydrogen sulfide <=> L-Homocysteine + Succinate (R01288, EC 2.5.1.48). Catalysed by cystathionine gamma-synthase: metB (BD65_1835).
Thiosulfate => Sulfite. Thiosulfate + Cyanide ion <=> Sulfite + Thiocyanate (R01931, EC 2.8.1.1). Catalysed by thiosulfate/3-mercaptopyruvate sulfurtransferase: BD65_3107; thiosulfate sulfurtransferase: glpE (BD65_2125).
L-Homoserine => O-Succinyl-L-homoserine. Succinyl-CoA + L-Homoserine <=> CoA + O-Succinyl-L-homoserine (R01777, EC 2.3.1.46). Catalysed by homoserine O-succinyltransferase/O-acetyltransferase: metA (BD65_1625).

Other genes on the map
BD65_953: sulfate ABC transporter, sulfate-binding family protein [K02048]
sbp (BD65_1854): sulfate-binding protein [K23163]
cysT (BD65_952): sulfate ABC transporter, permease protein CysT [K02046]
cysW (BD65_951): sulfate ABC transporter, permease protein CysW [K02047]
cysA (BD65_950): sulfate ABC transporter, ATP-binding family protein [K02045; EC 7.3.2.3]

This pathway is Sulfur metabolism - Yersinia ruckeri YRB.
KEGG pathway yru00920
Class: Metabolism > Energy metabolism

Modules complete in this genome
Cysteine biosynthesis, serine => cysteine (M00021)
Assimilatory sulfate reduction, sulfate => H2S (M00176)
